Coenzyme F420 biosynthesis in Blastococcus haudaquaticus

Class: Cofactor biosynthesis. Proteins placed by automatic annotation (unreviewed entries).

Member: phosphoenolpyruvate guanylyltransferase (EC 2.7.7.105). Genes: fbiD (SAMN06272739_0142, A0A286GBZ7)
  phosphoenolpyruvate + GTP + H(+) = enolpyruvoyl-2-diphospho-5'-guanosine + diphosphate [RHEA:30519]
